One subsystem of AGORA2 Clostridium celatum DSM 1785, a genome-scale metabolic model of Clostridium celatum DSM 1785, version 2.01: 466 reactions and 137 genes (part 2 of 3).

reaction | equation | compartment | EC | gene rule | PMID
deoxyadenosine transport in via proton symport reversible | 2-deoxyadenosine [extracellular space] + H+ [extracellular space] <-> 2-deoxyadenosine [cytosol] + H+ [cytosol] | several | - | g.32222.CDS.2170 | -
Glucuronate transport in via proton symport Diclofenac Acyl Glucuronide | Diclofenac Acyl Glucuronide [extracellular space] + H+ [extracellular space] -> Diclofenac Acyl Glucuronide [cytosol] + H+ [cytosol] | several | - | - | -
beta-glucuronidase reaction product export Diclofenac | Diclofenac [cytosol] -> Diclofenac [extracellular space] | several | - | - | -
deoxycytidine transport in via proton symport reversible | Deoxycytidine [extracellular space] + H+ [extracellular space] <-> Deoxycytidine [cytosol] + H+ [cytosol] | several | - | g.32222.CDS.2170 | -
Glucuronate transport in via proton symport Di-N-Desethylamiodarone Glucuronide Conjugate (DDEA_Glc) | Di-N-Desethylamiodarone Glucuronide Conjugate (DDEA_Glc) [extracellular space] + H+ [extracellular space] -> Di-N-Desethylamiodarone Glucuronide Conjugate (DDEA_Glc) [cytosol] + H+ [cytosol] | several | - | - | -
beta-glucuronidase reaction product export Di-N-Desethylamiodarone (DDEA) | Di-N-Desethylamiodarone (DDEA) [cytosol] -> Di-N-Desethylamiodarone (DDEA) [extracellular space] | several | - | - | -
Glucuronate transport in via proton symport Desmethylastemozole Glucuronide | Desmethylastemozole Glucuronide [extracellular space] + H+ [extracellular space] -> Desmethylastemozole Glucuronide [cytosol] + H+ [cytosol] | several | - | - | -
beta-glucuronidase reaction product export Desmethylastemizole | Desmethylastemizole [cytosol] -> Desmethylastemizole [extracellular space] | several | - | - | -
Gemcitabine (2,2-difluorodeoxycytidine) Purine nucleoside ABC transporter | ATP [cytosol] + Gemcitabine [extracellular space] + H2O [cytosol] -> ADP [cytosol] + Gemcitabine [cytosol] + H+ [cytosol] + phosphate [cytosol] | several | - | - | -
2,2-Difluorodeoxyuridine export | 2,2-Difluorodeoxyuridine [cytosol] -> 2,2-Difluorodeoxyuridine [extracellular space] | several | - | - | -
deoxyguanosine transport in via proton symport | Deoxyguanosine [extracellular space] + H+ [extracellular space] -> Deoxyguanosine [cytosol] + H+ [cytosol] | several | - | g.32222.CDS.2170 | -
Glucuronate transport in via proton symport Digoxin 16-Glucuronide | Digoxin 16-Glucuronide [extracellular space] + H+ [extracellular space] -> Digoxin 16-Glucuronide [cytosol] + H+ [cytosol] | several | - | - | -
beta-glucuronidase reaction product export Digoxin | Digoxin [cytosol] -> Digoxin [extracellular space] | several | - | - | -
deoxyinosine transport in via proton symport | Deoxyinosine [extracellular space] + H+ [extracellular space] -> Deoxyinosine [cytosol] + H+ [cytosol] | several | - | g.32222.CDS.2170 | -
Glucuronate transport in via proton symport Deleobuvir Glucuronide | Deleobuvir Glucuronide [extracellular space] + H+ [extracellular space] -> Deleobuvir Glucuronide [cytosol] + H+ [cytosol] | several | - | - | -
beta-glucuronidase reaction product export Deleobuvir | Deleobuvir [cytosol] -> Deleobuvir [extracellular space] | several | - | - | -
beta-glucuronidase reaction product export 5-O-Desmethyl Donepezil | 5-O-Desmethyl Donepezil [cytosol] -> 5-O-Desmethyl Donepezil [extracellular space] | several | - | - | -
beta-glucuronidase reaction product export 6-O-Desmethyldonepezil | 6-O-Desmethyldonepezil [cytosol] -> 6-O-Desmethyldonepezil [extracellular space] | several | - | - | -
Glucuronate transport in via proton symport Donepezil Metabolite M11 | Donepezil Metabolite M11 [extracellular space] + H+ [extracellular space] -> Donepezil Metabolite M11 [cytosol] + H+ [cytosol] | several | - | - | -
Glucuronate transport in via proton symport Donepezil Metabolite M12 | Donepezil Metabolite M12 [extracellular space] + H+ [extracellular space] -> Donepezil Metabolite M12 [cytosol] + H+ [cytosol] | several | - | - | -
Glucuronate transport in via proton symport Donepezil Metabolite M13 | Donepezil Metabolite M13 [extracellular space] + H+ [extracellular space] -> Donepezil Metabolite M13 [cytosol] + H+ [cytosol] | several | - | - | -
Glucuronate transport in via proton symport Donepezil Metabolite M14 | Donepezil Metabolite M14 [extracellular space] + H+ [extracellular space] -> Donepezil Metabolite M14 [cytosol] + H+ [cytosol] | several | - | - | -
beta-glucuronidase reaction product export Donepezil Metabolite M9 | Donepezil Metabolite M9 [cytosol] -> Donepezil Metabolite M9 [extracellular space] | several | - | - | -
Glucuronate transport in via proton symport Etravarine Dihydroxylated Glucuronide | Etravarine Dihydroxylated Glucuronide [extracellular space] + H+ [extracellular space] -> Etravarine Dihydroxylated Glucuronide [cytosol] + H+ [cytosol] | several | - | - | -
beta-glucuronidase reaction product export Etravarine Dihydroxylated (M4  M5  M6) | Etravarine Dihydroxylated (M4, M5, M6) [cytosol] -> Etravarine Dihydroxylated (M4, M5, M6) [extracellular space] | several | - | - | -
Glucuronate transport in via proton symport Dihydroxyvoriconazole Glucuronide | Dihydroxyvoriconazole Glucuronide [extracellular space] + H+ [extracellular space] -> Dihydroxyvoriconazole Glucuronide [cytosol] + H+ [cytosol] | several | - | - | -
beta-glucuronidase reaction product export Dihydroxyvoriconazole | Dihydroxyvoriconazole [cytosol] -> Dihydroxyvoriconazole [extracellular space] | several | - | - | -
Deoxyribose transport via ABC system | ATP [cytosol] + 2-deoxy-D-ribose [extracellular space] + H2O [cytosol] -> ADP [cytosol] + 2-deoxy-D-ribose [cytosol] + H+ [cytosol] + phosphate [cytosol] | several | - | (g.32222.CDS.1021) and (g.32222.CDS.1855 or g.32222.CDS.856) and (g.32222.CDS.1388) and (g.32222.CDS.1699) | -
deoxyuridine transport in via proton symport | Deoxyuridine [extracellular space] + H+ [extracellular space] -> Deoxyuridine [cytosol] + H+ [cytosol] | several | - | g.32222.CDS.2170 | -
Glucuronate transport in via proton symport Dextrorphan O-Glucuronide | Dextrorphan O-Glucuronide [extracellular space] + H+ [extracellular space] -> Dextrorphan O-Glucuronide [cytosol] + H+ [cytosol] | several | - | - | -
beta-glucuronidase reaction product export Dextrorphan | Dextrorphan [cytosol] -> Dextrorphan [extracellular space] | several | - | - | -
D-Lactate Transport via Proton Symport | H+ [extracellular space] + D-lactate [extracellular space] <-> H+ [cytosol] + D-lactate [cytosol] | several | - | - | -
Glucuronate transport in via proton symport Efavirenz Glucuronide | Efavirenz Glucuronide [extracellular space] + H+ [extracellular space] -> Efavirenz Glucuronide [cytosol] + H+ [cytosol] | several | - | - | -
beta-glucuronidase reaction product export Efavirenz | Efavirenz [cytosol] -> Efavirenz [extracellular space] | several | - | - | -
Glucuronate transport in via proton symport Eltrombopag Glucuronide (M2) | Eltrombopag Glucuronide (M2) [extracellular space] + H+ [extracellular space] -> Eltrombopag Glucuronide (M2) [cytosol] + H+ [cytosol] | several | - | - | -
Glucuronate transport in via proton symport Eltrombopag M3 (Glucuronide Conjugate) | Eltrombopag M3 (Glucuronide Conjugate) [extracellular space] + H+ [extracellular space] -> Eltrombopag M3 (Glucuronide Conjugate) [cytosol] + H+ [cytosol] | several | - | - | -
Glucuronate transport in via proton symport Eltrombopag M4 (Glucuronide Conjugate) | Eltrombopag M4 (Glucuronide Conjugate) [extracellular space] + H+ [extracellular space] -> Eltrombopag M4 (Glucuronide Conjugate) [cytosol] + H+ [cytosol] | several | - | - | -
beta-glucuronidase reaction product export Eltrombopag | Eltrombopag [cytosol] -> Eltrombopag [extracellular space] | several | - | - | -
beta-glucuronidase reaction product export estradiol | Estradiol c [cytosol] -> Estradiol c [extracellular space] | several | - | - | -
beta-glucuronidase reaction product export estriol | Estriol c [cytosol] -> Estriol c [extracellular space] | several | - | - | -
beta-glucuronidase reaction product export estrone | Estrone cytosol [cytosol] -> Estrone cytosol [extracellular space] | several | - | - | -
Ethanolamine transport in via proton symport | Ethanolamine [extracellular space] + H+ [extracellular space] -> Ethanolamine [cytosol] + H+ [cytosol] | several | - | g.32222.CDS.610 | -
ethanol reversible transport via proton symport | Ethanol [extracellular space] + H+ [extracellular space] <-> Ethanol [cytosol] + H+ [cytosol] | several | - | - | -
Glucuronate transport in via proton symport Ezetimibe Glucuronide | Ezetimibe Glucuronide [extracellular space] + H+ [extracellular space] -> Ezetimibe Glucuronide [cytosol] + H+ [cytosol] | several | - | - | -
beta-glucuronidase reaction product export Ezetimibe | Ezetimibe [cytosol] -> Ezetimibe [extracellular space] | several | - | - | -
iron (II) transport via ABC system | ATP [cytosol] + Fe2+ [extracellular space] + H2O [cytosol] -> ADP [cytosol] + Fe2+ [cytosol] + H+ [cytosol] + phosphate [cytosol] | several | - | g.32222.CDS.2369 or g.32222.CDS.758 or g.32222.CDS.2487 | -
iron (III) transport via ABC system | ATP [cytosol] + Fe3+ [extracellular space] + H2O [cytosol] -> ADP [cytosol] + Fe3+ [cytosol] + H+ [cytosol] + phosphate [cytosol] | several | 3.6.3.30 | - | -
Ferrichrome transport via ABC module | ATP [cytosol] + Ferrichrome [extracellular space] + H2O [cytosol] -> ADP [cytosol] + Ferrichrome [cytosol] + H+ [cytosol] + phosphate [cytosol] | several | - | g.32222.CDS.2794 or g.32222.CDS.2409 | -
Folate Transport by ABCa11 | ATP [cytosol] + Folate [cytosol] + H2O [cytosol] -> ADP [cytosol] + Folate [extracellular space] + H+ [cytosol] + phosphate [cytosol] | several | - | 545697.3.1165_27.peg or 545697.3.1166_27.peg or 545697.3.1167_26.peg | -
formate transport via diffusion | Formate [extracellular space] <-> Formate [cytosol] | several | - | - | -
D-fructose transport via PEP:Pyr PTS | D-Fructose [extracellular space] + Phosphoenolpyruvate [cytosol] -> D-Fructose 1-phosphate [cytosol] + Pyruvate [cytosol] | several | - | (g.32222.CDS.1764) and (g.32222.CDS.1764) and (g.32222.CDS.1831) and (g.32222.CDS.1983) and (g.32222.CDS.1764) | -
fumarate irreversible transport via symport | Fumarate [extracellular space] + H+ [extracellular space] -> Fumarate [cytosol] + H+ [cytosol] | several | - | - | -
Glucuronate transport in via proton symport fluvstatin-glucuronide | fluvstatin-glucuronide [extracellular space] + H+ [extracellular space] -> fluvstatin-glucuronide [cytosol] + H+ [cytosol] | several | - | - | -
Glucuronate transport in via proton symport des-isopropyl-dihydro-fluvastatin-tetranor-glucuronide | des-isopropyl-dihydro-fluvastatin-tetranor-glucuronide [extracellular space] + H+ [extracellular space] -> des-isopropyl-dihydro-fluvastatin-tetranor-glucuronide [cytosol] + H+ [cytosol] | several | - | - | -
beta-glucuronidase reaction product export des-isopropyl-dihydro-fluvastatin-tetranor | des-isopropyl-dihydro-fluvastatin-tetranor [cytosol] -> des-isopropyl-dihydro-fluvastatin-tetranor [extracellular space] | several | - | - | -
beta-glucuronidase reaction product export fluvastatin | fluvastatin [cytosol] -> fluvastatin [extracellular space] | several | - | - | -
Galactitol transport via PEP:Pyr PTS | galactitol [extracellular space] + Phosphoenolpyruvate [cytosol] -> Galactitol 1-phosphate [cytosol] + Pyruvate [cytosol] | several | - | (g.32222.CDS.1831) and (g.32222.CDS.1983) | -
D-galactose transport via ABC system | ATP [cytosol] + D-Galactose [extracellular space] + H2O [cytosol] -> ADP [cytosol] + D-Galactose [cytosol] + H+ [cytosol] + phosphate [cytosol] | several | 3.6.3.17 | (g.32222.CDS.2163 or g.32222.CDS.2828) and (g.32222.CDS.2094) and (g.32222.CDS.2129) | -
Galactose Transport (Uniport) | D-Galactose [extracellular space] <-> D-Galactose [cytosol] | several | - | - | -
D-glucosamine transport via PEP:Pyr PTS | D-Glucosamine [extracellular space] + Phosphoenolpyruvate [cytosol] -> D-Glucosamine 6-phosphate [cytosol] + Pyruvate [cytosol] | several | - | (g.32222.CDS.1831) and (g.32222.CDS.1983) | -
Glucuronate transport in via proton symport glucuronide-conjugate of 3-methoxy-acetaminophen | glucuronide-conjugate of 3-methoxy-acetaminophen [extracellular space] + H+ [extracellular space] -> glucuronide-conjugate of 3-methoxy-acetaminophen [cytosol] + H+ [cytosol] | several | - | - | -
glucuronate transport in via proton symport | D-glucuronate [extracellular space] + H+ [extracellular space] <-> D-glucuronate [cytosol] + H+ [cytosol] | several | - | - | -
D-glucose transport via ABC system | ATP [cytosol] + D-glucose [extracellular space] + H2O [cytosol] -> ADP [cytosol] + D-glucose [cytosol] + H+ [cytosol] + phosphate [cytosol] | several | 3.6.3.17 | ((g.32222.CDS.2875) and (g.32222.CDS.2270)) or ((g.32222.CDS.2448)) | -
D-glucose transport via PEP:Pyr PTS | D-glucose [extracellular space] + Phosphoenolpyruvate [cytosol] -> D-Glucose 6-phosphate [cytosol] + Pyruvate [cytosol] | several | - | ((g.32222.CDS.981) and (g.32222.CDS.334 or g.32222.CDS.981) and (g.32222.CDS.981)) or ((g.32222.CDS.1983) and (g.32222.CDS.981) and (g.32222.CDS.981) and (g.32222.CDS.334 or g.32222.CDS.981) and (g.32222.CDS.1831)) or ((g.32222.CDS.2035) and (g.32222.CDS.2035)) | -
Glucuronate transport in via proton symport Galantamine Glucuronide | Galantamine Glucuronide [extracellular space] + H+ [extracellular space] -> Galantamine Glucuronide [cytosol] + H+ [cytosol] | several | - | - | -
beta-glucuronidase reaction product export Galantamine | Galantamine [cytosol] -> Galantamine [extracellular space] | several | - | - | -
L-glutamate transport via proton symport, reversible | L-glutamate [extracellular space] + H+ [extracellular space] <-> L-glutamate [cytosol] + H+ [cytosol] | several | - | g.32222.CDS.1462 or g.32222.CDS.1431 or g.32222.CDS.1976 | -
Glycyl-L-asparagine transport via ABC system | ATP [cytosol] + Glycyl-L-asparagine [extracellular space] + H2O [cytosol] -> ADP [cytosol] + Glycyl-L-asparagine [cytosol] + H+ [cytosol] + phosphate [cytosol] | several | - | ((g.32222.CDS.389 or g.32222.CDS.2265)) or ((g.32222.CDS.536 or g.32222.CDS.2471)) or ((g.32222.CDS.537 or g.32222.CDS.2501)) or ((g.32222.CDS.3078)) or ((g.32222.CDS.3017 or g.32222.CDS.2647 or g.32222.CDS.797)) | -
Glycyl-L-aspartate transport via ABC system | ATP [cytosol] + Glycyl-L-aspartate [extracellular space] + H2O [cytosol] -> ADP [cytosol] + Glycyl-L-aspartate [cytosol] + H+ [cytosol] + phosphate [cytosol] | several | - | ((g.32222.CDS.2265 or g.32222.CDS.389)) or ((g.32222.CDS.536 or g.32222.CDS.2471)) or ((g.32222.CDS.537 or g.32222.CDS.2501)) or ((g.32222.CDS.3078)) or ((g.32222.CDS.3017 or g.32222.CDS.2647 or g.32222.CDS.797)) | -
Glycine betaine transport via ABC system | ATP [cytosol] + glycine betaine [extracellular space] + H2O [cytosol] -> ADP [cytosol] + glycine betaine [cytosol] + H+ [cytosol] + phosphate [cytosol] | several | - | g.32222.CDS.577 or g.32222.CDS.468 | -
Gly-Cys ABC transporter | ATP [cytosol] + Gly-Cys [extracellular space] + H2O [cytosol] -> ADP [cytosol] + Gly-Cys [cytosol] + H+ [cytosol] + phosphate [cytosol] | several | - | ((g.32222.CDS.2265 or g.32222.CDS.389)) or ((g.32222.CDS.536 or g.32222.CDS.2471)) or ((g.32222.CDS.2501 or g.32222.CDS.537)) or ((g.32222.CDS.3078)) or ((g.32222.CDS.2647 or g.32222.CDS.797 or g.32222.CDS.3017)) | -
Glycerol Transport via Channel | Glycerol [cytosol] <-> Glycerol [extracellular space] | several | - | g.32222.CDS.826 | -
Glycyl-L-glutamine transport via ABC system | ATP [cytosol] + Glycyl-L-glutamine [extracellular space] + H2O [cytosol] -> ADP [cytosol] + Glycyl-L-glutamine [cytosol] + H+ [cytosol] + phosphate [cytosol] | several | - | ((g.32222.CDS.2265 or g.32222.CDS.389)) or ((g.32222.CDS.2471 or g.32222.CDS.536)) or ((g.32222.CDS.2501 or g.32222.CDS.537)) or ((g.32222.CDS.3078)) or ((g.32222.CDS.3017 or g.32222.CDS.797 or g.32222.CDS.2647)) | -
Glycyl-L-glutamate transport via ABC system | ATP [cytosol] + Glycyl-L-glutamate [extracellular space] + H2O [cytosol] -> ADP [cytosol] + Glycyl-L-glutamate [cytosol] + H+ [cytosol] + phosphate [cytosol] | several | - | ((g.32222.CDS.389 or g.32222.CDS.2265)) or ((g.32222.CDS.536 or g.32222.CDS.2471)) or ((g.32222.CDS.2501 or g.32222.CDS.537)) or ((g.32222.CDS.3078)) or ((g.32222.CDS.2647 or g.32222.CDS.797 or g.32222.CDS.3017)) | -
Transport of Glycylleucine by the Apical Pept1 Amino Acid Transporters | Glycylleucine [extracellular space] + H+ [extracellular space] -> Glycylleucine [cytosol] + H+ [cytosol] | several | - | ((g.32222.CDS.389 or g.32222.CDS.2265)) or ((g.32222.CDS.2471 or g.32222.CDS.536)) or ((g.32222.CDS.2501 or g.32222.CDS.537)) or ((g.32222.CDS.3078)) or ((g.32222.CDS.2647 or g.32222.CDS.797 or g.32222.CDS.3017)) | -
Glycyl-L-methionine transport via ABC system | ATP [cytosol] + Glycyl-L-methionine [extracellular space] + H2O [cytosol] -> ADP [cytosol] + Glycyl-L-methionine [cytosol] + H+ [cytosol] + phosphate [cytosol] | several | - | ((g.32222.CDS.2265 or g.32222.CDS.389)) or ((g.32222.CDS.2471 or g.32222.CDS.536)) or ((g.32222.CDS.537 or g.32222.CDS.2501)) or ((g.32222.CDS.3078)) or ((g.32222.CDS.3017 or g.32222.CDS.2647 or g.32222.CDS.797)) | -
Glycyl-L-phenylalanine transport via ABC system | ATP [cytosol] + Glycylphenylalanine [extracellular space] + H2O [cytosol] -> ADP [cytosol] + Glycylphenylalanine [cytosol] + H+ [cytosol] + phosphate [cytosol] | several | - | ((g.32222.CDS.389 or g.32222.CDS.2265)) or ((g.32222.CDS.2471 or g.32222.CDS.536)) or ((g.32222.CDS.2501 or g.32222.CDS.537)) or ((g.32222.CDS.3078)) or ((g.32222.CDS.797 or g.32222.CDS.2647 or g.32222.CDS.3017)) | -
Glycyl-L-proline transport via ABC system | ATP [cytosol] + Glycylproline [extracellular space] + H2O [cytosol] -> ADP [cytosol] + Glycylproline [cytosol] + H+ [cytosol] + phosphate [cytosol] | several | - | ((g.32222.CDS.389 or g.32222.CDS.2265)) or ((g.32222.CDS.536 or g.32222.CDS.2471)) or ((g.32222.CDS.2501 or g.32222.CDS.537)) or ((g.32222.CDS.3078)) or ((g.32222.CDS.3017 or g.32222.CDS.797 or g.32222.CDS.2647)) | -
Glycyl-L-tyrosine transport via ABC system | ATP [cytosol] + Glycyl-L-tyrosine [extracellular space] + H2O [cytosol] -> ADP [cytosol] + Glycyl-L-tyrosine [cytosol] + H+ [cytosol] + phosphate [cytosol] | several | - | ((g.32222.CDS.2265 or g.32222.CDS.389)) or ((g.32222.CDS.2471 or g.32222.CDS.536)) or ((g.32222.CDS.2501 or g.32222.CDS.537)) or ((g.32222.CDS.3078)) or ((g.32222.CDS.3017 or g.32222.CDS.797 or g.32222.CDS.2647)) | -
Glucuronate transport in via proton symport Gemfibrozil 1-O-Beta-Glucuronide | Gemfibrozil 1-O-Beta-Glucuronide [extracellular space] + H+ [extracellular space] -> Gemfibrozil 1-O-Beta-Glucuronide [cytosol] + H+ [cytosol] | several | - | - | -
Glucuronate transport in via proton symport M3 Glucuronide | M3 Glucuronide [extracellular space] + H+ [extracellular space] -> M3 Glucuronide [cytosol] + H+ [cytosol] | several | - | - | -
beta-glucuronidase reaction product export Gemfibrozil M3 (Benzoic Acid Metabolite) | Gemfibrozil M3 (Benzoic Acid Metabolite) [cytosol] -> Gemfibrozil M3 (Benzoic Acid Metabolite) [extracellular space] | several | - | - | -
Glucuronate transport in via proton symport M2 Glucuronide | M2 Glucuronide [extracellular space] + H+ [extracellular space] -> M2 Glucuronide [cytosol] + H+ [cytosol] | several | - | - | -
beta-glucuronidase reaction product export Gemfibrozil M2 (Benzyl Alcohol Metabolite) | Gemfibrozil M2 (Benzyl Alcohol Metabolite) [cytosol] -> Gemfibrozil M2 (Benzyl Alcohol Metabolite) [extracellular space] | several | - | - | -
Glucuronate transport in via proton symport M1 Glucuronide | M1 Glucuronide [extracellular space] + H+ [extracellular space] -> M1 Glucuronide [cytosol] + H+ [cytosol] | several | - | - | -
beta-glucuronidase reaction product export Gemfibrozil M1 (4-Ring Hydroxylated Metabolite) | Gemfibrozil M1 (4-Ring Hydroxylated Metabolite) [cytosol] -> Gemfibrozil M1 (4-Ring Hydroxylated Metabolite) [extracellular space] | several | - | - | -
beta-glucuronidase reaction product export Gemfibrozil | Gemfibrozil [cytosol] -> Gemfibrozil [extracellular space] | several | - | - | -
Glucuronate transport in via proton symport glucuronide-thiomethyl-acetaminophen conjugate | glucuronide-thiomethyl-acetaminophen conjugate [extracellular space] + H+ [extracellular space] -> glucuronide-thiomethyl-acetaminophen conjugate [cytosol] + H+ [cytosol] | several | - | - | -
guanine transport in via proton symport | Guanine [extracellular space] + H+ [extracellular space] -> Guanine [cytosol] + H+ [cytosol] | several | - | - | -
H2O Transport via Diffusion | H2O [extracellular space] <-> H2O [cytosol] | several | - | - | -
hydrogen transport | Hydrogen [cytosol] <-> Hydrogen [extracellular space] | several | - | - | -
Heme transport via ABC system | ATP [cytosol] + H2O [cytosol] + Protoheme [extracellular space] -> ADP [cytosol] + H+ [cytosol] + Protoheme [cytosol] + phosphate [cytosol] | several | 3.6.3.41 | - | -
Mercury (Hg+2) ABC transporter | ATP [cytosol] + H2O [cytosol] + Hg2+ [cytosol] -> ADP [cytosol] + H+ [cytosol] + Hg2+ [extracellular space] + phosphate [cytosol] | several | - | g.32222.CDS.643 or g.32222.CDS.948 or g.32222.CDS.2827 | -
Glucuronate transport in via proton symport Hesperetin 3 7-Diglucuronide | H+ [extracellular space] + Hesperetin 3,7-Diglucuronide [extracellular space] -> H+ [cytosol] + Hesperetin 3,7-Diglucuronide [cytosol] | several | - | - | -
Glucuronate transport in via proton symport Hesperetin 3-O-Glucuronide 7-Sulfate | H+ [extracellular space] + Hesperetin 3-O-Glucuronide 7-Sulfate [extracellular space] -> H+ [cytosol] + Hesperetin 3-O-Glucuronide 7-Sulfate [cytosol] | several | - | - | -
beta-glucuronidase reaction product export Hesperetin 3-O-Sulfate | Hesperetin 3-O-Sulfate [cytosol] -> Hesperetin 3-O-Sulfate [extracellular space] | several | - | - | -
Glucuronate transport in via proton symport Hesperetin 7-O-Glucuronide 3-Sulfate | H+ [extracellular space] + Hesperetin 7-O-Glucuronide 3-Sulfate [extracellular space] -> H+ [cytosol] + Hesperetin 7-O-Glucuronide 3-Sulfate [cytosol] | several | - | - | -
beta-glucuronidase reaction product export Hesperetin 7-O-Sulfate | Hesperetin 7-O-Sulfate [cytosol] -> Hesperetin 7-O-Sulfate [extracellular space] | several | - | - | -
beta-glucuronidase reaction product export Hesperetin | Hesperetin [cytosol] -> Hesperetin [extracellular space] | several | - | - | -
Hypoxanthine transport irreversible | Hypoxanthine [extracellular space] -> Hypoxanthine [cytosol] | several | - | g.32222.CDS.791 or g.32222.CDS.1592 or g.32222.CDS.782 | -
Glucuronate transport in via proton symport ibuprofen acyl glucuronide | H+ [extracellular space] + ibuprofen acyl glucuronide [extracellular space] -> H+ [cytosol] + ibuprofen acyl glucuronide [cytosol] | several | - | - | -
beta-glucuronidase reaction product export ibuprofen-S | ibuprofen-S [cytosol] -> ibuprofen-S [extracellular space] | several | - | - | -
L-isoleucine reversible transport via proton symport | H+ [extracellular space] + L-isoleucine [extracellular space] <-> H+ [cytosol] + L-isoleucine [cytosol] | several | - | g.32222.CDS.2667 or g.32222.CDS.3145 | -
Transport of L-Isoleucine  via Sodium Symport | L-isoleucine [extracellular space] + Sodium [extracellular space] -> L-isoleucine [cytosol] + Sodium [cytosol] | several | - | 545697.3.2691_27.peg or 545697.3.3319_27.peg | -
Glucuronate transport in via proton symport Indomethacin Glucuronide | H+ [extracellular space] + Indomethacin Glucuronide [extracellular space] -> H+ [cytosol] + Indomethacin Glucuronide [cytosol] | several | - | - | -
beta-glucuronidase reaction product export Indomethacin | Indomethacin [cytosol] -> Indomethacin [extracellular space] | several | - | - | -
Inosine Transport in via Proton Symport, Reversible | H+ [extracellular space] + Inosine [extracellular space] <-> H+ [cytosol] + Inosine [cytosol] | several | - | g.32222.CDS.2170 | -
Glucuronate transport in via proton symport Indanyl Glucuronide M1 | H+ [extracellular space] + Indanyl Glucuronide M1 [extracellular space] -> H+ [cytosol] + Indanyl Glucuronide M1 [cytosol] | several | - | - | -
beta-glucuronidase reaction product export Indinavir | Indinavir [cytosol] -> Indinavir [extracellular space] | several | - | - | -
Glucuronate transport in via proton symport Isosorbide 5-Mononitrate 2-Beta-D-Glucuronide | H+ [extracellular space] + Isosorbide 5-Mononitrate 2-Beta-D-Glucuronide [extracellular space] -> H+ [cytosol] + Isosorbide 5-Mononitrate 2-Beta-D-Glucuronide [cytosol] | several | - | - | -
beta-glucuronidase reaction product export Isosorbide 5-Mononitrate | Isosorbide 5-Mononitrate [cytosol] -> Isosorbide 5-Mononitrate [extracellular space] | several | - | - | -
Glucuronate transport in via proton symport Ketoprofen Glucuronide | H+ [extracellular space] + Ketoprofen Glucuronide [extracellular space] -> H+ [cytosol] + Ketoprofen Glucuronide [cytosol] | several | - | - | -
beta-glucuronidase reaction product export Ketoprofen (2-(3-Benzoylphenyl)Propionic Acid) | Ketoprofen (2-(3-Benzoylphenyl)Propionic Acid) [cytosol] -> Ketoprofen (2-(3-Benzoylphenyl)Propionic Acid) [extracellular space] | several | - | - | -
Lactulose transport via proton symport | H+ [extracellular space] + Lactulose [extracellular space] <-> H+ [cytosol] + Lactulose [cytosol] | several | - | - | -
lactose transport via ABC system (import) | ATP [cytosol] + H2O [cytosol] + Lactose [extracellular space] -> ADP [cytosol] + H+ [cytosol] + Lactose [cytosol] + phosphate [cytosol] | several | - | - | -
L-leucine reversible transport via proton symport | H+ [extracellular space] + L-leucine [extracellular space] <-> H+ [cytosol] + L-leucine [cytosol] | several | - | g.32222.CDS.3145 or g.32222.CDS.2667 | -
Transport of L-Leucine via Sodium Symport | L-leucine [extracellular space] + Sodium [extracellular space] -> L-leucine [cytosol] + Sodium [cytosol] | several | - | 545697.3.2691_27.peg or 545697.3.3319_27.peg | -
beta-glucuronidase reaction product export Losartan-E3174/ losartan-M6 | Losartan-E3174/ losartan-M6 [cytosol] -> Losartan-E3174/ losartan-M6 [extracellular space] | several | - | - | -
Glucuronate transport in via proton symport Losartan-N1-glucuronide | H+ [extracellular space] + Losartan-N1-glucuronide [extracellular space] -> H+ [cytosol] + Losartan-N1-glucuronide [cytosol] | several | - | - | -
Glucuronate transport in via proton symport Losartan-M4 (glucuronide derivative) | H+ [extracellular space] + Losartan-M4 (glucuronide derivative) [extracellular space] -> H+ [cytosol] + Losartan-M4 (glucuronide derivative) [cytosol] | several | - | - | -
Glucuronate transport in via proton symport Losartan-N2-glucuronide / Losartan-M7 | H+ [extracellular space] + Losartan-N2-glucuronide / Losartan-M7 [extracellular space] -> H+ [cytosol] + Losartan-N2-glucuronide / Losartan-M7 [cytosol] | several | - | - | -
beta-glucuronidase reaction product export Losartan | Losartan [cytosol] -> Losartan [extracellular space] | several | - | - | -
L-lysine transport via ABC system | ATP [cytosol] + H2O [cytosol] + L-lysine [extracellular space] -> ADP [cytosol] + H+ [cytosol] + L-lysine [cytosol] + phosphate [cytosol] | several | 3.6.3.21 | g.32222.CDS.1248 | -
maltose transport via ABC system | ATP [cytosol] + H2O [cytosol] + Maltose [extracellular space] -> ADP [cytosol] + H+ [cytosol] + Maltose [cytosol] + phosphate [cytosol] | several | 3.6.3.19 | ((g.32222.CDS.2875) and (g.32222.CDS.2270)) or ((g.32222.CDS.2448)) | -
maltose transport via PEP:Pyr PTS | Maltose [extracellular space] + Phosphoenolpyruvate [cytosol] -> Maltose 6-phosphate [cytosol] + Pyruvate [cytosol] | several | - | (g.32222.CDS.1983) and (g.32222.CDS.2035) and (g.32222.CDS.2035) and (g.32222.CDS.1831) | -
mannose transport via ABC transporter | ATP [cytosol] + H2O [cytosol] + D-Mannose [extracellular space] -> ADP [cytosol] + H+ [cytosol] + D-Mannose [cytosol] + phosphate [cytosol] | several | - | - | -
D-mannose transport via PEP:Pyr PTS | D-Mannose [extracellular space] + Phosphoenolpyruvate [cytosol] -> D-Mannose 6-phosphate [cytosol] + Pyruvate [cytosol] | several | - | ((g.32222.CDS.670)) or ((g.32222.CDS.1983) and (g.32222.CDS.2982) and (g.32222.CDS.2982) and (g.32222.CDS.349) and (g.32222.CDS.1831)) | -
Glucuronate transport in via proton symport Midazolam-glucuronide | H+ [extracellular space] + Midazolam-Glucuronide [extracellular space] -> H+ [cytosol] + Midazolam-Glucuronide [cytosol] | several | - | - | -
Glucuronate transport in via proton symport Midazolam Glucuronide | H+ [extracellular space] + Midazolam Glucuronide [extracellular space] -> H+ [cytosol] + Midazolam Glucuronide [cytosol] | several | - | - | -
beta-glucuronidase reaction product export Midazolam | Midazolam [cytosol] -> Midazolam [extracellular space] | several | - | - | -
L-methionyl-L-alanine transport via ABC system | ATP [cytosol] + H2O [cytosol] + L-methionyl-L-alanine [extracellular space] -> ADP [cytosol] + H+ [cytosol] + L-methionyl-L-alanine [cytosol] + phosphate [cytosol] | several | - | ((g.32222.CDS.389 or g.32222.CDS.2265)) or ((g.32222.CDS.536 or g.32222.CDS.2471)) or ((g.32222.CDS.537 or g.32222.CDS.2501)) or ((g.32222.CDS.3078)) or ((g.32222.CDS.3017 or g.32222.CDS.2647 or g.32222.CDS.797)) | -
D-methionine transport via ABC system | ATP [cytosol] + H2O [cytosol] + D-Methionine [extracellular space] -> ADP [cytosol] + H+ [cytosol] + D-Methionine [cytosol] + phosphate [cytosol] | several | - | (g.32222.CDS.2077) and (g.32222.CDS.2146) | -
L-methionine S-oxide transport via ABC system | ATP [cytosol] + H2O [cytosol] + L-Methionine Sulfoxide [extracellular space] -> ADP [cytosol] + H+ [cytosol] + L-Methionine Sulfoxide [cytosol] + phosphate [cytosol] | several | - | (g.32222.CDS.2146) and (g.32222.CDS.2077) | -
L-methionine R-oxide transport via ABC system | ATP [cytosol] + H2O [cytosol] + L-methionine-R-sulfoxide [extracellular space] -> ADP [cytosol] + H+ [cytosol] + L-methionine-R-sulfoxide [cytosol] + phosphate [cytosol] | several | - | (g.32222.CDS.2077) and (g.32222.CDS.2146) | -
L-methionine transport via ABC system | ATP [cytosol] + H2O [cytosol] + L-methionine [extracellular space] -> ADP [cytosol] + H+ [cytosol] + L-methionine [cytosol] + phosphate [cytosol] | several | - | 545697.3.1953_23.peg or 545697.3.2546_23.peg or 545697.3.2547_24.peg or 545697.3.2548_25.peg or 545697.3.613_28.peg or 545697.3.614_27.peg or 545697.3.615_26.peg | -
L-methionine reversible transport via proton symport | H+ [extracellular space] + L-methionine [extracellular space] <-> H+ [cytosol] + L-methionine [cytosol] | several | - | 545697.3.696.peg | -
Glucuronate transport in via proton symport Misonidazole Glucuronide | H+ [extracellular space] + Misonidazole Glucuronide [extracellular space] -> H+ [cytosol] + Misonidazole Glucuronide [cytosol] | several | - | - | -
beta-glucuronidase reaction product export Misonidazole | Misonidazole [cytosol] -> Misonidazole [extracellular space] | several | - | - | -
mannitol transport via PEP:Pyr PTS | D-Mannitol [extracellular space] + Phosphoenolpyruvate [cytosol] -> D-Mannitol 1-phosphate [cytosol] + Pyruvate [cytosol] | several | - | (g.32222.CDS.1983) and (g.32222.CDS.1831) | -
manganese transport in via proton symport | H+ [extracellular space] + Mn2+ [extracellular space] -> H+ [cytosol] + Mn2+ [cytosol] | several | - | - | -
molybdate transport via ABC system | ATP [cytosol] + H2O [cytosol] + Molybdate [extracellular space] -> ADP [cytosol] + H+ [cytosol] + Molybdate [cytosol] + phosphate [cytosol] | several | 3.6.3.29 | g.32222.CDS.2709 | -
Glucuronate transport in via proton symport Morphine 3-Glucuronide | H+ [extracellular space] + Morphine 3-Glucuronide [extracellular space] -> H+ [cytosol] + Morphine 3-Glucuronide [cytosol] | several | - | - | -
Glucuronate transport in via proton symport Morphine 6-Glucuronide | H+ [extracellular space] + Morphine 6-Glucuronide [extracellular space] -> H+ [cytosol] + Morphine 6-Glucuronide [cytosol] | several | - | - | -
beta-glucuronidase reaction product export Morphine | Morphine [cytosol] -> Morphine [extracellular space] | several | - | - | -
Glucuronate transport in via proton symport Metronidazole Beta-D-Glucuronide | H+ [extracellular space] + Metronidazole Beta-D-Glucuronide [extracellular space] -> H+ [cytosol] + Metronidazole Beta-D-Glucuronide [cytosol] | several | - | - | -
beta-glucuronidase reaction product export Metronidazole | Metronidazole [cytosol] -> Metronidazole [extracellular space] | several | - | - | -
Nicotinic acid transport by proton symport reversible | H+ [cytosol] + Nicotinate [cytosol] <-> H+ [extracellular space] + Nicotinate [extracellular space] | several | - | - | -
Sodium Proton Antiporter (H:Na Is 1:1) | H+ [extracellular space] + Sodium [cytosol] <-> H+ [cytosol] + Sodium [extracellular space] | several | - | ((g.32222.CDS.488)) or ((g.32222.CDS.1150)) or ((g.32222.CDS.1394)) or ((g.32222.CDS.1394)) | -
Transport of Ammonium ion | Ammonium [extracellular space] <-> Ammonium [cytosol] | several | 3.2.1.18 | - | -
nitrite transport in via proton symport, reversible | H+ [extracellular space] + Nitrite [extracellular space] <-> H+ [cytosol] + Nitrite [cytosol] | several | - | g.32222.CDS.2331 | -
nitrate transport via ABC system | ATP [cytosol] + H2O [cytosol] + Nitrate [extracellular space] -> ADP [cytosol] + H+ [cytosol] + Nitrate [cytosol] + phosphate [cytosol] | several | - | g.32222.CDS.1513 | -
Glucuronate transport in via proton symport Nisoldipine (M5) Glucuronide | H+ [extracellular space] + Nisoldipine (M5) Glucuronide [extracellular space] -> H+ [cytosol] + Nisoldipine (M5) Glucuronide [cytosol] | several | - | - | -
beta-glucuronidase reaction product export Nisoldipine (M5) | Nisoldipine (M5) [cytosol] -> Nisoldipine (M5) [extracellular space] | several | - | - | -

Subsystem: Transport, extracellular